Organism: Sphingopyxis terrae subsp. ummariensis. Proteins placed by automatic annotation (unreviewed entries).

Sub-pathway: 1-deoxy-D-xylulose 5-phosphate from D-glyceraldehyde 3-phosphate and pyruvate
Step 1 of 1: 1-deoxy-D-xylulose-5-phosphate synthase (EC 2.2.1.7). Genes: dxs (SAMN06295984_1183, A0A1Y6ERD4)
  D-glyceraldehyde 3-phosphate + pyruvate + H(+) = 1-deoxy-D-xylulose 5-phosphate + CO2 [RHEA:12605]

Pathway: 1-deoxy-D-xylulose 5-phosphate biosynthesis (metabolic intermediate biosynthesis) in Sphingopyxis terrae subsp. ummariensis.
